Integrated stress response (ISR) signaling pathway - Megasphaera sueciensis
KEGG pathway msue04156
Organism: Megasphaera sueciensis (Prokaryotes > Bacteria > other Bacillota > Megasphaera)
The steps and any description are KEGG's general ones. This genome's genes are matched to them by orthology.
Only part of this genome's gene assignments is listed here.
Class: Cellular Processes > Cell growth and death

[Genes]
  groL (NXG62_13380): chaperonin GroEL [K04077; EC 5.6.1.7]
